Asparagine biosynthesis in Maribacter cobaltidurans B1

Genome GCF_002269385.1 (Bacteroidota); 1 of 2 orthologous groups present.

- AsnB, Asparagine synthetase B (glutamine-hydrolyzing) (COG0367; EC 6.3.5.4): CJ263_RS02915 (WP_094999079.1, 556 aa)
  L-aspartate + L-glutamine + ATP + H2O = L-asparagine + L-glutamate + AMP + diphosphate + H(+)
Not found in this genome: AsnA (COG2502)
